Target: FATE1
Organism: Homo sapiens
Evidence: text mining, prediction, high-throughput screens or automatic expansion of pathway diagrams; not curated as such by hand
Identifier: Q969F0
Protein name: Fetal and adult testis-expressed transcript protein

Text-mined or predicted regulation:
- DNMT3A (DNA (cytosine-5)-methyltransferase 3A) induces transcription of FATE1 [ExTRI; PMID 23772023]
- NR5A1 (Steroidogenic factor 1) induces transcription of FATE1 [ExTRI; PMID 17761949]
- STAT4 (Signal transducer and activator of transcription 4) induces transcription of FATE1 [ExTRI; PMID 23772023]
- Transcription factors without a cited paper, each regulates transcription of FATE1: CTCF, STAT1 [PAZAR, DoRothEA confidence D]; ZNF165 [ReMap, DoRothEA confidence D]